A KEGG organism pathway
Organism: Komagataeibacter medellinensis (Prokaryotes > Bacteria > Alphaproteobacteria > Komagataeibacter)
Derived from the reference map by orthology, which does not show that the pathway is active here.

Reaction sequence 1:
1. D-Glucose 1-phosphate => dTDP-glucose. dTTP + D-Glucose 1-phosphate <=> Diphosphate + dTDP-glucose (R02328, EC 2.7.7.24). Catalysed by glucose-1-phosphate thymidylyltransferase: GLX_27900.
2. dTDP-glucose => dTDP-4-oxo-6-deoxy-D-glucose. dTDP-glucose <=> dTDP-4-oxo-6-deoxy-D-glucose + H2O (R06513, EC 4.2.1.46). Catalysed by dTDP-glucose 4,6-dehydratase: GLX_27890.
3. dTDP-4-oxo-6-deoxy-D-glucose <=> dTDP-4-dehydro-beta-L-rhamnose (R06514, EC 5.1.3.13). Catalysed by dTDP-4-dehydrorhamnose 3,5-epimerase: GLX_17970, GLX_27710.
4. dTDP-4-dehydro-beta-L-rhamnose => dTDP-L-rhamnose. dTDP-L-rhamnose + NADP+ <=> dTDP-4-dehydro-beta-L-rhamnose + NADPH + H+ (R02777, EC 1.1.1.133). Catalysed by dTDP-4-dehydrorhamnose reductase: GLX_27700.

Further reactions:
  D-Glucose 1-phosphate <=> D-Glucose 6-phosphate (R08639, EC 5.4.2.2). Catalysed by phosphoglucomutase: GLX_05310.
  1D-myo-Inositol 3-phosphate => myo-Inositol. 1D-myo-Inositol 3-phosphate + H2O <=> myo-Inositol + Orthophosphate (R01187, EC 3.1.3.25). Catalysed by myo-inositol-1(or 4)-monophosphatase: GLX_00450, GLX_20890.
  D-Glucose => D-Glucose 6-phosphate. ATP + D-Glucose <=> ADP + D-Glucose 6-phosphate (R00299, EC 2.7.1.2). Catalysed by glucokinase: GLX_27370.

This pathway is Streptomycin biosynthesis - Komagataeibacter medellinensis.
KEGG pathway gxy00521
Class: Metabolism > Biosynthesis of other secondary metabolites

Streptomycin is an aminocyclitol-aminoglycoside antibiotic produced by Streptomyces griseus. Streptomycin consists of aminocyclitol (streptidine), 6-deoxyhexose (streptose), and N-methyl-L-glucosamine moieties, which are formed by independent biosynthetic pathways. All of the moieties are derived from D-glucose. The streptidine moiety is synthesized via myo-inositol, which is then oxidized at C-1 and transaminated to give scyllo-inosamine. After phosphorylation, the compound is transamidinated by arginine. The same procedure is repeated at the C-3 position. The streptose moiety is made from D-glucose via a dTDP-glucose pathway. The exact biosynthetic route for the N-methyl-L-glucosamine moiety is unknown, though the biosynthetic gene cluster have been proposed.

Modules complete in this genome:
  dTDP-L-Rha biosynthesis, Glc-1P => dTDP-L-Rha (M00793)
